L-tryptophan degradation via kynurenine pathway in Kribbella pittospori

Class: Amino-acid degradation. Proteins placed by automatic annotation (unreviewed entries).

Sub-pathway: L-kynurenine from L-tryptophan
Step 1 of 2: tryptophan 2,3-dioxygenase (EC 1.13.11.11). Genes: kynA (E0H73_06650, A0A4R0KUD1)
  L-tryptophan + O2 = N-formyl-L-kynurenine [RHEA:24536]
